A KEGG organism pathway
Organism: Argentina anserina (silverweed cinquefoil) (Eukaryotes > Plants > Eudicots > Rose family)
The steps and any description are KEGG's general ones. This genome's genes are matched to them by orthology.
Only part of this genome's gene assignments is listed here.

[Genes]
* 126798186: beta-galactosidase [K01190; EC 3.2.1.23]
* 126792504: alpha-mannosidase isoform X1 [K01191; EC 3.2.1.24]
* 126793454: probable alpha-mannosidase At5g13980 [K01191; EC 3.2.1.24]
* 126797490: LOW QUALITY PROTEIN: probable alpha-mannosidase At5g13980 [K01191; EC 3.2.1.24]
* 126800625: alpha-mannosidase At3g26720-like [K01191; EC 3.2.1.24]
* 126787667: alpha-L-fucosidase 1 [K01206; EC 3.2.1.51]
* 126803766: mannosyl-glycoprotein endo-beta-N-acetylglucosaminidase [K01227; EC 3.2.1.96]
* 126802207: N4-(beta-N-acetylglucosaminyl)-L-asparaginase [K01444; EC 3.5.1.26]
* 126801234: beta-galactosidase [K12309; EC 3.2.1.23]
* 126794807: hexosaminidase [K12373; EC 3.2.1.52]
* 126801620: hexosaminidase [K12373; EC 3.2.1.52]
* 126783142: alpha-L-fucosidase 2 [K15923; EC 3.2.1.51]

The pathway described above: Other glycan degradation - Argentina anserina (silverweed cinquefoil)
KEGG pathway aans00511
Class: Metabolism > Glycan biosynthesis and metabolism
